# Caprolactam degradation - Nitrogeniibacter mangrovi
KEGG pathway azq00930
Organism: Nitrogeniibacter mangrovi (Prokaryotes > Bacteria > Betaproteobacteria > Nitrogeniibacter)
Derived from the reference map by orthology, which does not show that the pathway is active here.
Class: Metabolism > Xenobiotics biodegradation and metabolism

Reactions:
  5-Carboxy-2-pentenoyl-CoA => (3S)-3-Hydroxyadipyl-CoA. 5-Carboxy-2-pentenoyl-CoA + H2O <=> (3S)-3-Hydroxyadipyl-CoA (R06942, EC 4.2.1.17). Catalysed by enoyl-CoA hydratase: G3580_14945; 3-hydroxyacyl-CoA dehydrogenase / enoyl-CoA hydratase / 3-hydroxybutyryl-CoA epimerase: G3580_03215.
  (3S)-3-Hydroxyadipyl-CoA => 3-Oxoadipyl-CoA. (3S)-3-Hydroxyadipyl-CoA + NAD+ <=> 3-Oxoadipyl-CoA + NADH + H+ (R06941, EC 1.1.1.35). Catalysed by 3-hydroxyacyl-CoA dehydrogenase / enoyl-CoA hydratase / 3-hydroxybutyryl-CoA epimerase: G3580_03215.
